Organism: Coleofasciculus chthonoplastes PCC 7420. Proteins placed by automatic annotation (unreviewed entries).

Member: 9,9'-di-cis-zeta-carotene desaturase (EC 1.3.5.6). Genes: MC7420_6026 (B4VU32)
  9,9'-di-cis-zeta-carotene + 2 a quinone = 7,7',9,9'-tetra-cis-lycopene + 2 a quinol [RHEA:30955]
Other members. Genes: MC7420_5790 (B4VVQ6)

Pathway: lycopene biosynthesis (carotenoid biosynthesis) in Coleofasciculus chthonoplastes PCC 7420.
